Pyrroloquinoline quinone biosynthesis in Pseudomonas silesiensis

Class: Cofactor biosynthesis. Proteins placed by automatic annotation (unreviewed entries).

Member: pyrroloquinoline-quinone synthase (EC 1.3.3.11). Genes: pqqC (PMA3_15645, A0A191YUS5), pqqC (PMA3_27705, A0A191Z1B7)
  6-(2-amino-2-carboxyethyl)-7,8-dioxo-1,2,3,4,7,8-hexahydroquinoline-2,4-dicarboxylate + 3 O2 = pyrroloquinoline quinone + 2 H2O2 + 2 H2O + H(+) [RHEA:10692]
Member: PqqA peptide cyclase (EC 1.21.98.4). Genes: pqqE (PMA3_15635, A0A191YUS8), pqqE (PMA3_27715, A0A191Z189)
  [PQQ precursor protein] + S-adenosyl-L-methionine = E-Y cross-linked-[PQQ precursor protein] + 5'-deoxyadenosine + L-methionine + H(+) [RHEA:56836]
Other members. Genes: pqqD (PMA3_15640, A0A191YUF2), pqqB (PMA3_27700, A0A191Z0M5), pqqD (PMA3_27710, A0A191Z0Q7), PMA3_27695 (A0A191Z122)
